23S rRNA modification in Terrisporobacter hibernicus MCA3

Genome GCF_020809405.1 (Clostridia); 8 of 12 orthologous groups present.

- RlmH, 23S rRNA pseudoU1915 N3-methylase RlmH (COG1576; EC 2.1.1.177): JW646_RS09530 (WP_148558499.1, 159 aa)
  pseudouridine(1915) in 23S rRNA + S-adenosyl-L-methionine = N(3)-methylpseudouridine(1915) in 23S rRNA + S-adenosyl-L-homocysteine + H(+)
- RlmK, 23S rRNA G2069 N7-methylase RlmK or C1962 C5-methylase RlmI (COG1092; EC 2.1.1.264): JW646_RS09695 (WP_074920273.1, 290 aa)
  guanosine(2069) in 23S rRNA + S-adenosyl-L-methionine = N(2)-methylguanosine(2069) in 23S rRNA + S-adenosyl-L-homocysteine + H(+)
- RlmL, 23S rRNA G2445 N2-methylase RlmL (COG0116; EC 2.1.1.173): JW646_RS00730 (WP_074917523.1, 383 aa)
  guanosine(2445) in 23S rRNA + S-adenosyl-L-methionine = N(2)-methylguanosine(2445) in 23S rRNA + S-adenosyl-L-homocysteine + H(+)
- RlmN, 23S rRNA A2503 and tRNA A37 adenine C2-methylase RlmN (COG0820; EC 2.1.1.192): JW646_RS14355 (WP_228415512.1, 343 aa)
  (1) adenosine(2503) in 23S rRNA + 2 reduced [2Fe-2S]-[ferredoxin] + 2 S-adenosyl-L-methionine = 2-methyladenosine(2503) in 23S rRNA + 5'-deoxyadenosine + L-methionine + 2 oxidized [2Fe-2S]-[ferredoxin] + S-adenosyl-L-homocysteine. (2) adenosine(37) in tRNA + 2 reduced [2Fe-2S]-[ferredoxin] + 2 S-adenosyl-L-methionine = 2-methyladenosine(37) in tRNA + 5'-deoxyadenosine + L-methionine + 2 oxidized [2Fe-2S]-[ferredoxin] + S-adenosyl-L-homocysteine
- RlhA, 23S rRNA C2501 and tRNA U34 5'-hydroxylation protein RlhA/YrrN/YrrO (COG0826): JW646_RS10790 (WP_228415196.1, 803 aa), JW646_RS14625 (WP_228415530.1, 309 aa), JW646_RS17880 (WP_148556700.1, 412 aa)
- RluA, 23S rRNA- or tRNA-specific pseudouridine synthase RluA (COG0564; EC 5.4.99.28;EC 5.4.99.29): JW646_RS09700 (WP_074920274.1, 223 aa), JW646_RS11915 (WP_148555929.1, 301 aa), JW646_RS14270 (WP_148556246.1, 303 aa)
  uridine(32) in tRNA = pseudouridine(32) in tRNA; uridine(746) in 23S rRNA = pseudouridine(746) in 23S rRNA
- MrnC, 23S rRNA maturation mini-RNase III (COG1939; EC 3.1.26.-): JW646_RS08895 (WP_074920398.1, 131 aa)
- YhaM, 23S rRNA maturation 3'-5' exoribonuclease YhaM (COG3481): JW646_RS03285 (WP_228416600.1, 298 aa)
Not found in this genome: RlmE (COG0293), RlmF (COG3129), RlmJ (COG2961), RlmM (COG2933)
